IMP biosynthesis via salvage pathway in Streptomyces kasugaensis

Class: Purine metabolism. Proteins placed by automatic annotation (unreviewed entries).

Sub-pathway: IMP from hypoxanthine
Step 1 of 1: hypoxanthine phosphoribosyltransferase (EC 2.4.2.8). Genes: hpt (EYS09_22725, A0A4Q9HR46)
  IMP + diphosphate = hypoxanthine + 5-phospho-alpha-D-ribose 1-diphosphate [RHEA:17973]
  GMP + diphosphate = guanine + 5-phospho-alpha-D-ribose 1-diphosphate [RHEA:25424]
